A KEGG organism pathway
Organism: Rhizosphaericola mali (Prokaryotes > Bacteria > Bacteroidota > Rhizosphaericola)
Projected from a reference pathway through KEGG orthologs, so not all of it need apply to this organism.

[Reactions]
  beta-Alanine => Pantothenate. ATP + (R)-Pantoate + beta-Alanine <=> AMP + Diphosphate + Pantothenate (R02473, EC 6.3.2.1). Catalysed by pantoate--beta-alanine ligase: E0W69_004285.
  L-Aspartate => beta-Alanine. L-Aspartate <=> beta-Alanine + CO2 (R00489, EC 4.1.1.11). Catalysed by aspartate 1-decarboxylase: E0W69_012950; tyrosine decarboxylase / aspartate 1-decarboxylase: E0W69_002380.

Name of this pathway: beta-Alanine metabolism - Rhizosphaericola mali
KEGG pathway arac00410
Class: Metabolism > Metabolism of other amino acids
